Phosphatidylethanolamine biosynthesis in Tuber borchii

Class: Phospholipid metabolism. Proteins placed by automatic annotation (unreviewed entries).

Sub-pathway: phosphatidylethanolamine from CDP-diacylglycerol
Step 2 of 2: phosphatidylserine decarboxylase (EC 4.1.1.65). Genes: PSD2 (B9Z19DRAFT_983146, A0A2T6ZSK4), PSD1 (B9Z19DRAFT_1100009, A0A2T6ZZP1)
  a 1,2-diacyl-sn-glycero-3-phospho-L-serine + H(+) = a 1,2-diacyl-sn-glycero-3-phosphoethanolamine + CO2 [RHEA:20828]

Not placed at a step:
Other members. Genes: B9Z19DRAFT_1095015 (A0A2T6ZD83)
